One subsystem of EMBL GEMs Pseudomonas litoralis 2SM5, a genome-scale metabolic model of Pseudomonas litoralis 2SM5: 32 reactions and 31 genes.
The model file names no subsystems; reactions are grouped by the subsystem or pathway that their identifiers have in BiGG, VMH, KEGG or MetaCyc, so a group may be only a fragment of its pathway.

- N2-Acetyl-L-ornithine + H2O => Acetate + Ornithine in the cytosol. Acetylornithine deacetylase (EC 3.5.1.16), encoded by WP_090274108.1.
- Carbamoyl phosphate + Ornithine <=> L-Citrulline + H+ + Phosphate in the cytosol. Ornithine carbamoyltransferase (EC 2.1.3.3), encoded by WP_090273256.1.
- L-Aspartate + ATP + L-Citrulline => AMP + N(omega)-(L-Arginino)succinate + H+ + Diphosphate in the cytosol. Argininosuccinate synthase (EC 6.3.4.5), encoded by WP_090272369.1.
- N(omega)-(L-Arginino)succinate <=> L-Arginine + Fumarate in the cytosol. Argininosuccinate lyase (EC 4.3.2.1), encoded by WP_090274655.1.
- L-Arginine + H+ => Agmatine + CO2 in the cytosol. Arginine decarboxylase (EC 4.1.1.19), encoded by WP_090272277.1 or WP_090276225.1.
- L-Arginine + Succinyl-CoA => CoA + H+ + N2-Succinyl-L-arginine in the cytosol. Arginine succinyltransferase (EC 2.3.1.109), encoded by WP_090273341.1 and WP_090273342.1.
- 2 H+ + 2 H2O + N2-Succinyl-L-arginine => CO2 + 2 Ammonium + N2-Succinyl-L-ornithine in the cytosol. Succinylarginine dihydrolase (EC 3.5.3.23), no gene assigned.
- 2-Oxoglutarate + N2-Succinyl-L-ornithine => L-Glutamate + N2-Succinyl-L-glutamate 5-semialdehyde in the cytosol. Succinylornithine transaminase (EC 2.6.1.81), encoded by WP_090273343.1.
- Acetyl-CoA + L-Glutamate => N-Acetyl-L-glutamate + CoA + H+ in the cytosol. N-acetylglutamate synthase (EC 2.3.1.1), encoded by WP_090273817.1 or WP_090274112.1.
- N-Acetyl-L-glutamate + ATP => N-Acetyl-L-glutamyl 5-phosphate + ADP in the cytosol. Acetylglutamate kinase (EC 2.7.2.8), encoded by WP_090275112.1.
- N-Acetyl-L-glutamate 5-semialdehyde + NADP+ + Phosphate <=> N-Acetyl-L-glutamyl 5-phosphate + H+ + NADPH in the cytosol. N-acetyl-g-glutamyl-phosphate reductase (EC 1.2.1.38), encoded by WP_090275994.1.
- N2-Acetyl-L-ornithine + 2-Oxoglutarate <=> N-Acetyl-L-glutamate 5-semialdehyde + L-Glutamate in the cytosol. Acetylornithine transaminase (EC 2.6.1.11), encoded by WP_090273343.1.
- ATP + L-Glutamate => ADP + L-Glutamate 5-phosphate in the cytosol. Glutamate 5-kinase (EC 2.7.2.11), encoded by WP_090273803.1.
- L-Glutamate 5-phosphate + H+ + NADPH => L-Glutamate 5-semialdehyde + NADP+ + Phosphate in the cytosol. Glutamate-5-semialdehyde dehydrogenase (EC 1.2.1.41), encoded by WP_090276424.1.
- L-Glutamate 5-semialdehyde => 1-Pyrroline-5-carboxylate + H+ + H2O in the cytosol. L-glutamate 5-semialdehyde dehydratase (spontaneous), spontaneous (no gene).
- 1-Pyrroline-5-carboxylate + 2 H2O + NAD+ => L-Glutamate + H+ + NADH in the cytosol. 1-pyrroline-5-carboxylate dehydrogenase (EC 1.5.1.12), encoded by WP_090274943.1.
- L-Glutamate + 2-keto-4-methylthiobutyrate => 2-Oxoglutarate + L-Methionine in the cytosol. 2-keto-4-methylthiobutyrate transamination (EC 2.6.1.5, 2.6.1.57), encoded by WP_090272561.1.
- 4-Aminobutanoate + 2-Oxoglutarate => L-Glutamate + Succinic semialdehyde in the cytosol. 4-aminobutyrate transaminase (EC 2.6.1.19), encoded by WP_090271605.1.
- H2O + NAD+ + Succinic semialdehyde => 2 H+ + NADH + Succinate in the cytosol. Succinate-semialdehyde dehydrogenase (NAD) (EC 1.2.1.24), encoded by WP_090274723.1.
- H2O + NADP+ + Succinic semialdehyde => 2 H+ + NADPH + Succinate in the cytosol. Succinate-semialdehyde dehydrogenase (NADP) (EC 1.2.1.79), encoded by WP_090272725.1 or WP_090272908.1 or WP_090273153.1 or WP_090274723.1.
- 1-Pyrroline-5-carboxylate + 2 H+ + NADPH => NADP+ + L-Proline in the cytosol. Pyrroline-5-carboxylate reductase (EC 1.5.1.2), encoded by WP_090272718.1 or WP_090275650.1.
- FAD + L-Proline => 1-Pyrroline-5-carboxylate + FADH2 + H+ in the cytosol. Proline dehydrogenase (EC 1.5.99.8), encoded by WP_090274943.1.
- H2O + NAD+ + N2-Succinyl-L-glutamate 5-semialdehyde => 2 H+ + NADH + N2-Succinyl-L-glutamate in the cytosol. Succinylglutamic semialdehyde dehydrogenase (EC 1.2.1.71), no gene assigned.
- H2O + N2-Succinyl-L-glutamate => L-Glutamate + Succinate in the cytosol. Succinylglutamate desuccinylase (EC 3.5.1.96), no gene assigned.
- Ornithine => Ammonium + L-Proline in the cytosol. Ornithine cyclodeaminase (EC 4.3.1.12), encoded by WP_090272709.1.
- H+ + Ornithine => CO2 + Putrescine in the cytosol. Ornithine Decarboxylase (EC 4.1.1.17), encoded by WP_090274009.1.
- H2O + L-Prolinylglycine => Glycine + L-Proline in the cytosol. Aminopeptidase (pro-gly), encoded by WP_090271667.1 or WP_090272448.1.
- 2 ATP + L-Glutamine + H2O + Bicarbonate => 2 ADP + Carbamoyl phosphate + L-Glutamate + 2 H+ + Phosphate in the cytosol. Carbamoyl-phosphate synthase (glutamine-hydrolysing) (EC 6.3.5.5), encoded by WP_090271492.1 and WP_090271493.1.
- 5-Methylthio-D-ribose + ATP => ADP + H+ + 5-Methylthio-5-deoxy-D-ribose 1-phosphate in the cytosol. 5-methylthioribose kinase (EC 2.7.1.100), no gene assigned.
- 5-Methylthio-5-deoxy-D-ribose 1-phosphate <=> 5-Methylthio-5-deoxy-D-ribulose 1-phosphate in the cytosol. 5-methylthioribose-1-phosphate isomerase (EC 5.3.1.23), encoded by WP_090273276.1.
- 5-Methylthio-5-deoxy-D-ribulose 1-phosphate => H2O + 2,3-diketo-5-methylthio-1-phosphopentane in the cytosol. 5-Methylthio-5-deoxy-D-ribulose 1-phosphate dehydratase (EC 4.2.1.109), no gene assigned.
- 3 H2O + 2 NAD+ + 2,3-diketo-5-methylthio-1-phosphopentane => Formate + 4 H+ + 2 NADH + Phosphate + 2-keto-4-methylthiobutyrate in the cytosol. 2,3-diketo-5-methylthio-1-phosphopentane degradation reaction, no gene assigned.

Genes: WP_090271605.1, WP_090275112.1, WP_090273817.1, WP_090274112.1, WP_090274108.1, WP_090273343.1, WP_090275994.1, WP_090271667.1, WP_090272448.1, WP_090272277.1, WP_090276225.1, WP_090274655.1, WP_090272369.1, WP_090273341.1, WP_090273342.1, WP_090271492.1, WP_090271493.1, WP_090276424.1, WP_090273803.1, WP_090273276.1, WP_090273256.1, WP_090272709.1, WP_090274009.1, WP_090274943.1, WP_090272718.1, WP_090275650.1, WP_090274723.1, WP_090272725.1, WP_090272908.1, WP_090273153.1, WP_090272561.1

Subsystem: Arginine and proline metabolism